UMP biosynthesis via de novo pathway in Gordonia mangrovi

Class: Pyrimidine metabolism. Proteins placed by automatic annotation (unreviewed entries).

Sub-pathway: (S)-dihydroorotate from bicarbonate
Step 1 of 3: carbamoyl-phosphate synthase (glutamine-hydrolyzing) (EC 6.3.5.5); glutaminase (EC 3.5.1.2). Genes: carA (GIY30_12910, A0A6L7GRP4)
  hydrogencarbonate + L-glutamine + 2 ATP + H2O = carbamoyl phosphate + L-glutamate + 2 ADP + phosphate + 2 H(+) [RHEA:18633]
  L-glutamine + H2O = L-glutamate + NH4(+) [RHEA:15889]
Step 1 of 3: carbamoyl-phosphate synthase (glutamine-hydrolyzing) (EC 6.3.5.5); carbamoyl-phosphate synthase (ammonia) (EC 6.3.4.16). Genes: carB (GIY30_12905, A0A6L7GRK7)
  hydrogencarbonate + L-glutamine + 2 ATP + H2O = carbamoyl phosphate + L-glutamate + 2 ADP + phosphate + 2 H(+) [RHEA:18633]
  hydrogencarbonate + NH4(+) + 2 ATP = carbamoyl phosphate + 2 ADP + phosphate + 2 H(+) [RHEA:18029]
Step 2 of 3: aspartate carbamoyltransferase (EC 2.1.3.2). Genes: pyrB (GIY30_12925, A0A6L7GQT7)
  carbamoyl phosphate + L-aspartate = N-carbamoyl-L-aspartate + phosphate + H(+) [RHEA:20013]
Step 3 of 3: dihydroorotase (EC 3.5.2.3). Genes: pyrC (GIY30_12920, A0A6L7GUA6)
  (S)-dihydroorotate + H2O = N-carbamoyl-L-aspartate + H(+) [RHEA:24296]

Sub-pathway: orotate from (S)-dihydroorotate (quinone route)
Step 1 of 1: dihydroorotate dehydrogenase (quinone) (EC 1.3.5.2). Genes: pyrD (GIY30_12525, A0A6L7GQE1)
  (S)-dihydroorotate + a quinone = orotate + a quinol [RHEA:30187]

Sub-pathway: UMP from orotate
Step 1 of 2: orotate phosphoribosyltransferase (EC 2.4.2.10). Genes: pyrE (GIY30_00415, A0A6L7GIZ8)
  orotidine 5'-phosphate + diphosphate = orotate + 5-phospho-alpha-D-ribose 1-diphosphate [RHEA:10380]
Step 2 of 2: orotidine-5'-phosphate decarboxylase (EC 4.1.1.23). Genes: pyrF (GIY30_12900, A0A6L7GT07)
  orotidine 5'-phosphate + H(+) = UMP + CO2 [RHEA:11596]
